A KEGG organism pathway
Organism: Rhodococcus indonesiensis (Prokaryotes > Bacteria > Actinomycetota > Rhodococcus)
Derived from the reference map by orthology, which does not show that the pathway is active here.
Only part of this genome's gene assignments is listed here.

Reactions:
  3-Phospho-D-glyceroyl phosphate => D-Glyceraldehyde 3-phosphate. D-Glyceraldehyde 3-phosphate + Orthophosphate + NAD+ <=> 3-Phospho-D-glyceroyl phosphate + NADH + H+ (R01061, EC 1.2.1.12). Catalysed by glyceraldehyde 3-phosphate dehydrogenase (phosphorylating): gap (ACM26Y_12285).
  D-Glyceraldehyde 3-phosphate <=> Glycerone phosphate (R01015, EC 5.3.1.1). Catalysed by triosephosphate isomerase (TIM): tpiA (ACM26Y_12295).
  D-Fructose 1,6-bisphosphate => D-Fructose 6-phosphate. D-Fructose 1,6-bisphosphate + H2O <=> D-Fructose 6-phosphate + Orthophosphate (R00762, EC 3.1.3.11). Catalysed by fructose-1,6-bisphosphatase II: glpX (ACM26Y_07105).

The pathway described above: Carbon fixation in photosynthetic organisms - Rhodococcus indonesiensis
KEGG pathway rio00710
Class: Metabolism > Energy metabolism
